Methylglyoxal degradation in Maudiozyma barnettii

Class: Secondary metabolite metabolism. Proteins placed by automatic annotation (unreviewed entries).

Sub-pathway: (R)-lactate from methylglyoxal
Step 1 of 2: lactoylglutathione lyase (EC 4.4.1.5). Genes: KABA2_08S00748 (A0A8H2VID4)
  (R)-S-lactoylglutathione = methylglyoxal + glutathione [RHEA:19069]
Step 2 of 2: hydroxyacylglutathione hydrolase (EC 3.1.2.6). Genes: KABA2_09S01364 (A0A8H2ZJ89)
  an S-(2-hydroxyacyl)glutathione + H2O = a 2-hydroxy carboxylate + glutathione + H(+) [RHEA:21864]
  (R)-S-lactoylglutathione + H2O = (R)-lactate + glutathione + H(+) [RHEA:25245]
